Pathway: O-Antigen nucleotide sugar biosynthesis - Spiractinospora alimapuensis
KEGG pathway saiu00541
Organism: Spiractinospora alimapuensis (Prokaryotes > Bacteria > Actinomycetota > Spiractinospora)
Derived from the reference map by orthology, which does not show that the pathway is active here.
Class: Metabolism > Glycan biosynthesis and metabolism

## dTDP-L-Rha biosynthesis, Glc-1P => dTDP-L-Rha (module M00793, partly present)
1) D-Glucose 1-phosphate => dTDP-glucose. dTTP + D-Glucose 1-phosphate <=> Diphosphate + dTDP-glucose (R02328, EC 2.7.7.24). Catalysed by glucose-1-phosphate thymidylyltransferase: rfbA (J4H86_24185).
2) dTDP-glucose => dTDP-4-oxo-6-deoxy-D-glucose. dTDP-glucose <=> dTDP-4-oxo-6-deoxy-D-glucose + H2O (R06513, EC 4.2.1.46). Catalysed by dTDP-glucose 4,6-dehydratase: J4H86_24190.
3) dTDP-4-oxo-6-deoxy-D-glucose => dTDP-4-dehydro-beta-L-rhamnose. Reaction R06514. No gene is listed for this step.
4) dTDP-4-dehydro-beta-L-rhamnose => dTDP-L-rhamnose. Reaction R02777. No gene is listed for this step.

## Further reactions
  UDP-glucose => UDP-glucuronate. UDP-glucose + H2O + 2 NAD+ <=> UDP-glucuronate + 2 NADH + 2 H+ (R00286, EC 1.1.1.22). Catalysed by UDPglucose 6-dehydrogenase: J4H86_20350.
  UDP-N-acetyl-alpha-D-glucosamine => UDP-N-acetyl-2-amino-2-deoxy-D-glucuronate. UDP-N-acetyl-alpha-D-glucosamine + 2 NAD+ + H2O <=> UDP-N-acetyl-2-amino-2-deoxy-D-glucuronate + 2 NADH + 2 H+ (R00421, EC 1.1.1.136). Catalysed by UDP-N-acetyl-D-glucosamine dehydrogenase: J4H86_12380.
  D-Mannose 1-phosphate <=> GDP-mannose. GTP + D-Mannose 1-phosphate <=> Diphosphate + GDP-mannose (R00885, EC 2.7.7.13). Catalysed by mannose-1-phosphate guanylyltransferase / phosphomannomutase: J4H86_03935.
  N-Acetylneuraminate => N-Acetyl-D-mannosamine. N-Acetylneuraminate <=> N-Acetyl-D-mannosamine + Pyruvate (R01811, EC 4.1.3.3). Catalysed by N-acetylneuraminate lyase: J4H86_26610.
  D-Glucose 1-phosphate <=> UDP-glucose. UTP + D-Glucose 1-phosphate <=> Diphosphate + UDP-glucose (R00289, EC 2.7.7.9). Catalysed by UTP--glucose-1-phosphate uridylyltransferase: galU (J4H86_21355).
  N-Acetyl-alpha-D-glucosamine 1-phosphate => UDP-N-acetyl-alpha-D-glucosamine. UTP + N-Acetyl-alpha-D-glucosamine 1-phosphate <=> Diphosphate + UDP-N-acetyl-alpha-D-glucosamine (R00416, EC 2.7.7.23). Catalysed by bifunctional UDP-N-acetylglucosamine pyrophosphorylase / glucosamine-1-phosphate N-acetyltransferase: glmU (J4H86_21745).
